Organism: Cudoniella acicularis. Proteins placed by automatic annotation (unreviewed entries).

Sub-pathway: chorismate from D-erythrose 4-phosphate and phosphoenolpyruvate
Step 1 of 7: 3-deoxy-7-phosphoheptulonate synthase (EC 2.5.1.54). Genes: G7Y89_g15036 (A0A8H4QX61)
  D-erythrose 4-phosphate + phosphoenolpyruvate + H2O = 7-phospho-2-dehydro-3-deoxy-D-arabino-heptonate + phosphate [RHEA:14717]
Step 6 of 7: 3-phosphoshikimate 1-carboxyvinyltransferase (EC 2.5.1.19); 3-dehydroquinate synthase (EC 4.2.3.4); 3-dehydroquinate dehydratase (EC 4.2.1.10); shikimate dehydrogenase (NADP(+)) (EC 1.1.1.25); shikimate kinase (EC 2.7.1.71). Genes: G7Y89_g10948 (A0A8H4VYA3)
  3-phosphoshikimate + phosphoenolpyruvate = 5-O-(1-carboxyvinyl)-3-phosphoshikimate + phosphate [RHEA:21256]
  7-phospho-2-dehydro-3-deoxy-D-arabino-heptonate = 3-dehydroquinate + phosphate [RHEA:21968]
  3-dehydroquinate = 3-dehydroshikimate + H2O [RHEA:21096]
  shikimate + NADP(+) = 3-dehydroshikimate + NADPH + H(+) [RHEA:17737]
  shikimate + ATP = 3-phosphoshikimate + ADP + H(+) [RHEA:13121]
Step 7 of 7: chorismate synthase (EC 4.2.3.5). Genes: G7Y89_g10057 (A0A8H4W1B2)
  5-O-(1-carboxyvinyl)-3-phosphoshikimate = chorismate + phosphate [RHEA:21020]

Pathway: chorismate biosynthesis (metabolic intermediate biosynthesis) in Cudoniella acicularis.
